Organism: Chelatococcus asaccharovorans. Proteins placed by automatic annotation (unreviewed entries).

Other members. Genes: lspA (C7450_108314, A0A2V3UDN6)

Pathway: lipoprotein biosynthesis (signal peptide cleavage) (protein modification) in Chelatococcus asaccharovorans.
